Activation of pre-replication complex

Organism: Amborella trichopoda
Source: Plant Reactome R-ATR-9645850

Inferred computationally, by protein orthology, from the curated rice pathway; names of forms and residue numbers follow that pathway's proteins.

Part of: G1/S transition

Steps in order:

Reaction 1: Association of TOPBP1 with CDC45
Inputs: CDC45 + TOPBP1
Outputs: TOPBP1:CDC45
Location: nucleoplasm
Where:
  TOPBP1 = any of LOC18445093, AMTR_s00013p00056780
  TOPBP1:CDC45 = complex of CDC45, TOPBP1
Followed by: step 2

Reaction 2: Recruitment of CDC45
Inputs: MCM10:active pre-RC + TOPBP1:CDC45 [nucleoplasm]
Outputs: MCM10:active pre-RC:CDC45:TOPBP1 [nucleoplasm]
Where:
  MCM10:active pre-RC = complex of MCM2-7, origin of replication, MCM10, ORC1-6
  MCM2-7 = complex of MCM2, MCM3, MCM4, MCM5, MCM6, PRL
  ORC1-6 = complex of LOC18439981, ORC2, ORC3, ORC4, ORC5, ORC6
  MCM10:active pre-RC:CDC45:TOPBP1 = complex of TOPBP1:CDC45, MCM10:active pre-RC
Followed by: step 3

Reaction 3: Association of RPA proteins with Pre-RC at origin
Inputs: MCM10:active pre-RC:CDC45:TOPBP1 + RPA-B + RPA-C
Outputs: MCM10:active pre-RC:CDC45:TOPBP1:RPA-BC
Location: nucleoplasm
Where:
  RPA-B = complex of LOC18435757, Homologues of RPA2A, LOC18445106
  Homologues of RPA2A = any of LOC18433616, LOC110006366
  RPA-C = complex of LOC18445106, Ghost homologue of RPA1C, Ghost homologue of RPA2C
  MCM10:active pre-RC:CDC45:TOPBP1:RPA-BC = complex of MCM10:active pre-RC:CDC45:TOPBP1, RPA-B, RPA-C
Followed by: step 5, step 4

Reaction 4: Binding of DNA polymerase epsilon at origin
Inputs: origin of replication + POLE
Outputs: POLE:origin complex
Location: nucleoplasm
Positive regulators: MCM10:active pre-RC:CDC45:TOPBP1:RPA-BC
Where:
  POLE = complex of POLE1, DPB2
  POLE1 = any of LOC18441362, AMTR_s00040p00177210
  POLE:origin complex = complex of POLE, origin of replication
Followed by: step 5

Reaction 5: Binding of DNA polymerase alpha:primase at origin
Inputs: DNA polymerase alpha:primase + POLE:origin complex
Outputs: DNA polymerase alpha:primase:POLE:origin complex
Location: nucleoplasm
Where:
  DNA polymerase alpha:primase = complex of ICU2, POLA2, EMB2813, Ghost homologue of POLA4
  DNA polymerase alpha:primase:POLE:origin complex = complex of ICU2, POLA2, EMB2813, Ghost homologue of POLA4, LOC18441362, AMTR_s00040p00177210, Ghost homologue of POLE2, DPB2, origin of replication
Leads on, in another pathway, to: Synthesis of 6-10 nucelotide RNA primer at origin (in DNA replication Initiation)

Reaction 6: Displacement of CDC6 from pre-replication complex
Inputs: Pre-RC
Outputs: Origin:ORC:MCM2-7 + LOC18437894
Location: nucleoplasm
Where:
  Pre-RC = complex of 2 MCM2-7, ORC1-6, LOC18437894
  Origin:ORC:MCM2-7 = complex of 2 MCM2-7, Origin of replication:ORC1-6
  Origin of replication:ORC1-6 = complex of ORC1-6, origin of replication
Followed by: step 7

Reaction 7: Association of MCM10 with pre-replication complex
Inputs: Origin:ORC:MCM2-7 [nucleoplasm] + MCM10 [nucleoplasm]
Outputs: MCM10:active pre-RC

Participating genes (27): AMTR_s00013p00056780, AMTR_s00040p00177210, CDC45, DPB2, EMB2813, ICU2, LOC110006366, LOC18433616, LOC18435757, LOC18437894, LOC18439981, LOC18441362, LOC18445093, LOC18445106, MCM10, MCM2, MCM3, MCM4, MCM5, MCM6, ORC2, ORC3, ORC4, ORC5, ORC6, POLA2, PRL